# Caprolactam degradation - Pectobacterium wasabiae
KEGG pathway pws00930
Organism: Pectobacterium wasabiae (Prokaryotes > Bacteria > Enterobacteria > Pectobacterium)
Projected from a reference pathway through KEGG orthologs, so not all of it need apply to this organism.
Class: Metabolism > Xenobiotics biodegradation and metabolism

[Reactions]
epsilon-Caprolactone => 6-Hydroxyhexanoic acid. epsilon-Caprolactone + H2O <=> 6-Hydroxyhexanoic acid (R03751, EC 3.1.1.17). Catalysed by gluconolactonase: A7983_04495.
5-Carboxy-2-pentenoyl-CoA => (3S)-3-Hydroxyadipyl-CoA. 5-Carboxy-2-pentenoyl-CoA + H2O <=> (3S)-3-Hydroxyadipyl-CoA (R06942, EC 4.2.1.17). Catalysed by 3-hydroxyacyl-CoA dehydrogenase / enoyl-CoA hydratase / 3-hydroxybutyryl-CoA epimerase: A7983_01140; 3-hydroxyacyl-CoA dehydrogenase / enoyl-CoA hydratase / 3-hydroxybutyryl-CoA epimerase / enoyl-CoA isomerase: A7983_09240.
(3S)-3-Hydroxyadipyl-CoA => 3-Oxoadipyl-CoA. (3S)-3-Hydroxyadipyl-CoA + NAD+ <=> 3-Oxoadipyl-CoA + NADH + H+ (R06941, EC 1.1.1.35). Catalysed by 3-hydroxyacyl-CoA dehydrogenase / enoyl-CoA hydratase / 3-hydroxybutyryl-CoA epimerase: A7983_01140; 3-hydroxyacyl-CoA dehydrogenase / enoyl-CoA hydratase / 3-hydroxybutyryl-CoA epimerase / enoyl-CoA isomerase: A7983_09240.
